A KEGG organism pathway
Organism: Campylobacter porcelli (Prokaryotes > Bacteria > Campylobacterota > Campylobacter)
Projected from a reference pathway through KEGG orthologs, so not all of it need apply to this organism.

## Reactions
- Oxaloacetate + Propanoyl-CoA <=> 2-Methylcitrate. 2-Methylcitrate + CoA <=> Propanoyl-CoA + Oxaloacetate + H2O (R00931, EC 2.3.3.5). Catalysed by 2-methylcitrate synthase: prpC (CSUIS_0487).
- 2-Methylcitrate => (Z)-But-2-ene-1,2,3-tricarboxylate. 2-Methylcitrate <=> (Z)-But-2-ene-1,2,3-tricarboxylate + H2O (R04424, EC 4.2.1.79). Catalysed by 2-methylcitrate dehydratase: prpD (CSUIS_0486).
- (Z)-But-2-ene-1,2,3-tricarboxylate <=> (2S,3R)-3-Hydroxybutane-1,2,3-tricarboxylate. (2S,3R)-3-Hydroxybutane-1,2,3-tricarboxylate <=> (Z)-But-2-ene-1,2,3-tricarboxylate + H2O (R04425, EC 4.2.1.99). Catalysed by aconitate hydratase 2 / 2-methylisocitrate dehydratase: acnB (CSUIS_1093).
- (2S,3R)-3-Hydroxybutane-1,2,3-tricarboxylate <=> Succinate. (2S,3R)-3-Hydroxybutane-1,2,3-tricarboxylate <=> Pyruvate + Succinate (R00409, EC 4.1.3.30). Catalysed by methylisocitrate lyase: prpB (CSUIS_0488).
- Propanoyl-CoA <=> Propionyladenylate. Propionyladenylate + CoA <=> AMP + Propanoyl-CoA (R00926, EC 6.2.1.17). Catalysed by propionyl-CoA synthetase: prpE (CSUIS_0489).
- Propionyladenylate <=> Propanoate. ATP + Propanoate <=> Diphosphate + Propionyladenylate (R01354, EC 6.2.1.17). Catalysed by propionyl-CoA synthetase: prpE.
- Propanoyl phosphate <=> Propanoyl-CoA. Propanoyl-CoA + Orthophosphate <=> Propanoyl phosphate + CoA (R00921, EC 2.3.1.8). Catalysed by phosphate acetyltransferase: pta (CSUIS_0286).
- Propanoate <=> Propanoyl phosphate. ATP + Propanoate <=> ADP + Propanoyl phosphate (R01353, EC 2.7.2.1). Catalysed by acetate kinase: ackA (CSUIS_0285).
- Acetyl-CoA => Malonyl-CoA. ATP + Acetyl-CoA + HCO3- <=> ADP + Orthophosphate + Malonyl-CoA (R00742, EC 6.4.1.2). Catalysed by acetyl-CoA carboxylase, biotin carboxylase subunit: accC (CSUIS_0260); acetyl-CoA carboxylase carboxyl transferase subunit alpha: accA (CSUIS_1255); acetyl-CoA carboxylase carboxyl transferase subunit beta: accD (CSUIS_0179); acetyl-CoA carboxylase biotin carboxyl carrier protein: accB (CSUIS_0259).

## Compounds on the reference map, across all species
Acetyl-CoA; Succinate; Thiamin diphosphate; Malonyl-CoA; Succinyl-CoA; beta-Alanine; Propanoyl-CoA; 2-Oxobutanoate; Glycerone phosphate; Propanoate; (S)-Lactate; 3-Oxopropanoate; (S)-Lactaldehyde; Propanal; Acrylic acid; Methylglyoxal; Propane-1,2-diol; (S)-Methylmalonyl-CoA; Propynoate; Lactoyl-CoA; Propenoyl-CoA; 3-Hydroxypropanoate; (R)-Methylmalonyl-CoA; Methylmalonate; 2-Methylcitrate; beta-Alanyl-CoA; Propanoyl phosphate; (Z)-But-2-ene-1,2,3-tricarboxylate; (2S,3R)-3-Hydroxybutane-1,2,3-tricarboxylate; Hydroxyacetone; 3-Hydroxypropionyl-CoA; Propane-1-ol; Propionyladenylate; 2-Hydroxybutanoic acid; 3-Oxopropionyl-CoA; (S)-Methylmalonate semialdehyde; Enzyme N6-(lipoyl)lysine; Enzyme N6-(dihydrolipoyl)lysine; 2-(alpha-Hydroxypropyl)thiamine diphosphate; Enzyme N6-(S-propyldihydrolipoyl)lysine; 2-Methyl-trans-aconitate

This pathway is Propanoate metabolism - Campylobacter porcelli.
KEGG pathway camy00640
Class: Metabolism > Carbohydrate metabolism

## Related pathways
- Glycolysis / Gluconeogenesis; Citrate cycle (TCA cycle); Glycine, serine and threonine metabolism; Cysteine and methionine metabolism; Valine, leucine and isoleucine degradation; beta-Alanine metabolism; Pyruvate metabolism; C5-Branched dibasic acid metabolism; Pantothenate and CoA biosynthesis
